3-(4-hydroxyphenyl)pyruvate biosynthesis

Organism: Solanum tuberosum
Source: PotatoCyc table of 20230103 (computationally predicted pathway/genome database)

Identifier: PWY-5886
Synonyms: 4-hydroxyphenylpyruvic acid biosynthesis
Pathway class: Aromatic Compound Biosynthesis
Part of: superpathway of plastoquinol biosynthesis
Evidence in the reference record: computational

Summary (from the reference record of this pathway):
The conversion of L-tyrosine to 3-(4-hydroxyphenyl)pyruvate by an aminotransferase is a common reaction, found in most organisms. In some organisms it is part of degradative pathways (as in L-tyrosine degradation I) while in others it is part of biosynthetic pathways (as in plastoquinol-9 biosynthesis I). 3-(4-hydroxyphenyl)pyruvate is an central precursor, which is used for the synthesis of primary metabolites such as plastoquinone-9 and vitamin E, both important quinones found in all oxygenic photosynthetic organisms, as well as secondary metabolites, such as rosmarinate.

Steps:
1. L-tyrosine + 2-oxoglutarate <=> 3-(4-hydroxyphenyl)pyruvate + L-glutamate (EC 2.6.1.1, 2.6.1.57, 2.6.1.5, 2.6.1.27; TYROSINE-AMINOTRANSFERASE-RXN)
   enzyme: tyrosine aminotransferase, encoded by Soltu.DM.01G012210, Soltu.DM.01G012220, Soltu.DM.03G016130, Soltu.DM.03G035070, Soltu.DM.03G035080, Soltu.DM.05G009560, Soltu.DM.05G009570, Soltu.DM.05G015320, Soltu.DM.05G015330, Soltu.DM.05G015340, Soltu.DM.05G016050, Soltu.DM.07G020130, Soltu.DM.10G002500, Soltu.DM.10G010550, Soltu.DM.10G010580

Genes (15): Soltu.DM.01G012210, Soltu.DM.01G012220, Soltu.DM.03G016130, Soltu.DM.03G035070, Soltu.DM.03G035080, Soltu.DM.05G009560, Soltu.DM.05G009570, Soltu.DM.05G015320, Soltu.DM.05G015330, Soltu.DM.05G015340, Soltu.DM.05G016050, Soltu.DM.07G020130, Soltu.DM.10G002500, Soltu.DM.10G010550, Soltu.DM.10G010580
